Pathway: TGF-beta signaling pathway - Serinus canaria (common canary)
KEGG pathway scan04350
Organism: Serinus canaria (common canary) (Eukaryotes > Animals > Birds > Passeriformes)
Derived from the reference map by orthology, which does not show that the pathway is active here.
Class: Environmental Information Processing > Signal transduction

The transforming growth factor-beta (TGF-beta) family members, which include TGF-betas, activins and bone morphogenetic proteins (BMPs), are structurally related secreted cytokines found in species ranging from worms and insects to mammals. A wide spectrum of cellular functions such as proliferation, apoptosis, differentiation and migration are regulated by TGF-beta family members. TGF-beta family member binds to the Type II receptor and recruits Type I, whereby Type II receptor phosphorylates and activates Type I. The Type I receptor, in turn, phosphorylates receptor-activated Smads ( R-Smads: Smad1, Smad2, Smad3, Smad5, and Smad8). Once phosphorylated, R-Smads associate with the co-mediator Smad, Smad4, and the heteromeric complex then translocates into the nucleus. In the nucleus, Smad complexes activate specific genes through cooperative interactions with other DNA-binding and coactivator (or co-repressor) proteins.

Interactions and regulation (reference wiring, genes placed by orthology):
  Key: -> activation, -| inhibition, => induced expression, =| repressed expression, --- binding, -+- dissociation, ..> indirect effect, -/- lost interaction, ... state change.
  BMP2 group (BMP2, BMP4, BMP6, 108961668 [BMP2], 103821883 [BMP2]) -> BMPR1A/BMPR1B/ACVR1
  BMPR1A/BMPR1B/ACVR1 -> SMAD1/SMAD5/SMAD9 (phosphorylation)
  BMPR1A/BMPR1B/ACVR1 --- BMPR2/ACVR2A; the complex of HJV + NEO1
  INHBB -> BMPR1A/BMPR1B/ACVR1
  the complex of Fe3+ + TF -> TFRC
  Fe3+ --- TF
  NEO1 --- HJV
  RGMA/RGMB --- BMPR1A/BMPR1B/ACVR1
  SMAD1/SMAD5/SMAD9 -> SMAD4
  GREM2/GREM1 -| BMP4 group (BMP2, BMP4, BMP5, BMP6, BMP7, BMP8A, GDF5, GDF6, GDF7, AMH, 108961668 [BMP2], 103821883 [BMP2])
  BMP4 group -> BMPR2
  NBL1 -| BMP4 group
  CHRD -| BMP4 group
  108961668 [BMP2] group (BMP2, BMP4, 108961668 [BMP2], 103821883 [BMP2]) -> BMPR1A/BMPR1B/ACVR1
  NOG -| BMP4 group
  BAMBI -| BMPR1A/BMPR1B/ACVR1
  the complex of SMAD4 + SMAD1/SMAD5/SMAD9 => ID1 group (ID1, ID2, ID3, ID4)
  MAPK1 -| SMAD1/SMAD5/SMAD9; SMAD2/SMAD3/103824734 [SMAD2]
  SMAD2/SMAD3/103824734 [SMAD2] -> SMAD4
  THBS1 -| LTBP1
  LTBP1 -| TGFB2/TGFB3/115485432 [TGFB3]
  TGFB2/TGFB3/115485432 [TGFB3] -> TGFBR2/103814641 [TGFBR2]
  TGFBR2/103814641 [TGFBR2] -> RHOA; PPP2CA/PPP2CB
  PPP2CA/PPP2CB -> RPS6KB1/RPS6KB2 (dephosphorylation)
  RHOA -> ROCK1
  DCN -| TGFB2/TGFB3/115485432 [TGFB3]
  IFNG -> SMAD6/SMAD7/103824046 [SMAD6] (indirect effect)
  SMAD6/SMAD7/103824046 [SMAD6] -| SMAD2/SMAD3/103824734 [SMAD2]; SMAD1/SMAD5/SMAD9
  SMAD6/SMAD7/103824046 [SMAD6] --- SMURF2/SMURF1
  SMURF2/SMURF1 -| the complex of TGFBR2/103814641 [TGFBR2] + TGFBR1
  BAMBI -| TGFBR1
  TGFBR1 -> SMAD2/SMAD3/103824734 [SMAD2] (phosphorylation)
  ZFYVE9/ZFYVE16 -+- SMAD2/SMAD3/103824734 [SMAD2]
  the complex of SMAD4 + SMAD2/SMAD3/103824734 [SMAD2] -> the complex of TFDP1 + E2F4/E2F5 + RBL1
  the complex of TFDP1 + E2F4/E2F5 + RBL1 =| MYC
  MYC -| 115485128 [CDKN2B]
  the complex of SKP1 + CUL1 + RBX1 -| SMAD2/SMAD3/103824734 [SMAD2]
  SKI --- the complex of NCOR1 + SKIL + HDAC2/HDAC1 + SIN3A
  the complex of SKI + NCOR1 + SKIL + HDAC2/HDAC1 + SIN3A -| SMAD4
  FMOD -| TGFB2/TGFB3/115485432 [TGFB3]
  LRRC32 group (LRRC32, NRROS, 103823765 [LRRC32], 103816563 [LRRC32]) -> TGFB2/TGFB3/115485432 [TGFB3] (binding/association)
  TGIF1/TGIF2 -| SMAD2/SMAD3/103824734 [SMAD2]
  the complex of SP1 + EP300/CREBBP => 115485128 [CDKN2B]
  FST -| INHBA group (INHBA, INHBB, 103824632 [INHBC], 115484490 [INHBC])
  INHBA group -> ACVR2A/ACVR2B
  INHBA group -| TGFB2/TGFB3/115485432 [TGFB3]; NODAL
  NODAL -> ACVR2A/ACVR2B
  103819350 [LEFTY] -| TGFB2/TGFB3/115485432 [TGFB3]; NODAL
  BAMBI -| ACVR1/ACVR1B
  ACVR1/ACVR1B -> SMAD2/SMAD3/103824734 [SMAD2] (phosphorylation)
  ACVR1B/ACVR1C -> SMAD2/SMAD3/103824734 [SMAD2] (phosphorylation)
  the complex of SMAD4 + SMAD2/SMAD3/103824734 [SMAD2] => PITX2

Genes:
  CHRD (103815604): chordin isoform X1 [K04657]
  NOG (103819801): noggin [K04658]
  NBL1 (103824343): neuroblastoma suppressor of tumorigenicity 1 isoform X2 [K19558]
  GREM2 (103818528): gremlin-2 isoform X1 [K23318]
  GREM1 (103826584): gremlin-1 [K23318]
  THBS1 (103826589): thrombospondin-1 [K16857]
  DCN (103813402): decorin [K04660]
  FMOD (103825366): fibromodulin [K08121]
  103819350: left-right determination factor 2-like [K04668]
  FST (103821024): LOW QUALITY PROTEIN: follistatin [K04661]
  108961668: bone morphogenetic protein 2 [K21283]
  BMP2 (103819311): bone morphogenetic protein 2 isoform X1 [K21283]
  103821883: bone morphogenetic protein 2 [K21283]
  BMP4 (103826326): LOW QUALITY PROTEIN: bone morphogenetic protein 4 [K04662]
  BMP6 (103815145): bone morphogenetic protein 6 [K16620]
  INHBB (103814653): LOW QUALITY PROTEIN: inhibin beta B chain [K22687]
  TF (103815678): ovotransferrin [K14736]
  BMP5 (103819908): bone morphogenetic protein 5 isoform X1 [K04663]
  BMP7 (103818753): bone morphogenetic protein 7 [K16621]
  BMP8A (103823557): bone morphogenetic protein 8A [K16622]
  GDF5 (103823653): growth/differentiation factor 5 [K04664]
  GDF6 (108961726): LOW QUALITY PROTEIN: growth/differentiation factor 6 [K20012]
  GDF7 (103820859): LOW QUALITY PROTEIN: growth/differentiation factor 7 [K20013]
  AMH (103822000): muellerian-inhibiting factor [K04665]
  IFNG (103820410): interferon gamma [K04687]
  THSD4 (103815975): thrombospondin type-1 domain-containing protein 4 [K23377]
  FBN1 (103816018): LOW QUALITY PROTEIN: fibrillin-1 [K06825]
  LTBP1 (103817502): latent-transforming growth factor beta-binding protein 1 isoform X6 [K19559]
  TGFB2 (103821503): transforming growth factor beta-2 proprotein [K13376]
  TGFB3 (103826906): transforming growth factor beta-3 [K13377]
  115485432: transforming growth factor beta-3 [K13377]
  INHBA (103819353): inhibin beta A chain [K04667]
  103824632: inhibin beta C chain [K22688]
  115484490: inhibin beta C chain [K22688, K22689]
  NODAL (103822748): nodal [K04666]
  BMPR1A (103814044): bone morphogenetic protein receptor type-1A [K04673; EC 2.7.11.30]
  BMPR1B (103826038): bone morphogenetic protein receptor type-1B [K13578; EC 2.7.11.30]
  ACVR1 (103814244): activin receptor type-1 isoform X1 [K04675; EC 2.7.11.30]
  BMPR2 (103814497): bone morphogenetic protein receptor type-2 isoform X1 [K04671; EC 2.7.11.30]
  ACVR2A (103814260): activin receptor type-2A isoform X2 [K04670; EC 2.7.11.30]
  HJV (103824014): hemojuvelin isoform X2 [K23100]
  NEO1 (103816152): neogenin isoform X1 [K06766]
  TFRC (103815373): transferrin receptor protein 1 [K06503]
  RGMA (103816086): LOW QUALITY PROTEIN: repulsive guidance molecule A [K23096]
  RGMB (103820989): RGM domain family member B isoform X2 [K06847]
  TGFBR1 (103819385): TGF-beta receptor type-1 isoform X3 [K04674; EC 2.7.11.30]
  103814641: TGF-beta receptor type-2 [K04388; EC 2.7.11.30]
  TGFBR2 (103813156): TGF-beta receptor type-2 [K04388; EC 2.7.11.30]
  LRRC32 (103827210): transforming growth factor beta activator LRRC32 isoform X2 [K26316]
  103823765: transforming growth factor beta activator LRRC32-like isoform X2 [K26316]
  103816563: transforming growth factor beta activator LRRC32-like [K26316]
  NRROS (103815513): transforming growth factor beta activator LRRC33 [K26317]
  ACVR1B (103825003): activin receptor type-1B [K13567; EC 2.7.11.30]
  ACVR2B (103812710): activin receptor type-2B isoform X1 [K13596; EC 2.7.11.30]
  ACVR1C (103814245): activin receptor type-1C [K13568; EC 2.7.11.30]
  BAMBI (103812753): BMP and activin membrane-bound inhibitor homolog isoform X1 [K10162]
  SMAD1 (103826074): mothers against decapentaplegic homolog 1 [K04676]
  SMAD5 (103817268): mothers against decapentaplegic homolog 5 [K16790]
  SMAD9 (103827367): mothers against decapentaplegic homolog 9 [K16791]
  103824734: mothers against decapentaplegic homolog 2-like isoform X1 [K04500]
  SMAD2 (103820639): mothers against decapentaplegic homolog 2 isoform X1 [K04500]
  SMAD3 (103816118): mothers against decapentaplegic homolog 3 isoform X1 [K23605]
  SMAD4 (103824828): mothers against decapentaplegic homolog 4 isoform X3 [K04501]
  103824046: mothers against decapentaplegic homolog 6-like [K04677]
  SMAD6 (103816246): mothers against decapentaplegic homolog 6 [K04677]
  SMAD7 (103820670): mothers against decapentaplegic homolog 7 [K19631]
  SMURF2 (103819777): E3 ubiquitin-protein ligase SMURF2 [K04678; EC 2.3.2.26]
  SMURF1 (103817850): E3 ubiquitin-protein ligase SMURF1 isoform X1 [K04678; EC 2.3.2.26]
  ZFYVE9 (103815019): zinc finger FYVE domain-containing protein 9 [K04679]
  ZFYVE16 (103823075): zinc finger FYVE domain-containing protein 16 [K04679]
  RBX1 (103813288): E3 ubiquitin-protein ligase RBX1 [K03868; EC 2.3.2.32]
  CUL1 (103819366): cullin-1 isoform X1 [K03347]
  SKP1 (103817252): S-phase kinase-associated protein 1 [K03094]
  MAPK1 (103818074): mitogen-activated protein kinase 1 [K04371; EC 2.7.11.24]
  RHOA (103816985): transforming protein RhoA [K04513]
  ROCK1 (103826969): rho-associated protein kinase 1 [K04514; EC 2.7.11.39]
  PPP2CA (103817471): serine/threonine-protein phosphatase 2A catalytic subunit alpha isoform [K04382; EC 3.1.3.16]
  PPP2CB (103823422): serine/threonine-protein phosphatase 2A catalytic subunit beta isoform [K04382; EC 3.1.3.16]
  RPS6KB1 (103820173): ribosomal protein S6 kinase beta-1 isoform X1 [K04688; EC 2.7.11.1]
  RPS6KB2 (103822256): LOW QUALITY PROTEIN: ribosomal protein S6 kinase beta-2 [K04688; EC 2.7.11.1]
  ID1 (115484579): DNA-binding protein inhibitor ID-1 [K04680]
  ID2 (103820370): DNA-binding protein inhibitor ID-2 [K17693]
  ID3 (103823541): DNA-binding protein inhibitor ID-3 [K17694]
  ID4 (103819404): LOW QUALITY PROTEIN: DNA-binding protein inhibitor ID-4 [K17695]
  RBL1 (103823688): retinoblastoma-like protein 1 isoform X1 [K04681]
  E2F4 (103816694): transcription factor E2F4 isoform X1 [K04682]
  E2F5 (103813270): transcription factor E2F5 [K04682]
  TFDP1 (103812392): transcription factor Dp-1 isoform X1 [K04683]
  EP300 (103813289): histone acetyltransferase p300 [K04498; EC 2.3.1.48]
  CREBBP (103817763): CREB-binding protein isoform X2 [K04498; EC 2.3.1.48]
  SP1 (103825226): transcription factor Sp1 [K04684]
  SKIL (103815287): ski-like protein [K18499]
  SKI (103820808): ski oncogene [K26503]
  SIN3A (103823183): paired amphipathic helix protein Sin3a isoform X1 [K11644]
  HDAC2 (103818510): histone deacetylase 2 [K06067; EC 3.5.1.98]
  HDAC1 (103823476): histone deacetylase 1 [K06067; EC 3.5.1.98]
  NCOR1 (103820146): nuclear receptor corepressor 1 isoform X1 [K04650]
  TGIF1 (103826813): homeobox protein TGIF1 isoform X2 [K19383]
  TGIF2 (103823682): homeobox protein TGIF2 [K19553]
  MYC (103816707): myc proto-oncogene protein isoform X1 [K04377]
  115485128: cyclin-dependent kinase 4 inhibitor B-like isoform X1 [K04685]
  PITX2 (103825996): pituitary homeobox 2 isoform X1 [K04686]

Compounds on the reference map, across all species:
Fe3+

Related pathways:
  MAPK signaling pathway; Cell cycle; Ubiquitin mediated proteolysis; Apoptosis
